L-threonine biosynthesis in Pseudozobellia thermophila

Class: Amino-acid biosynthesis. Proteins placed by automatic annotation (unreviewed entries).

Sub-pathway: L-threonine from L-aspartate
Step 1 of 5: aspartate kinase (EC 2.7.2.4). Genes: SAMN04488513_101845 (A0A1M6CRI4)
  L-aspartate + ATP = 4-phospho-L-aspartate + ADP [RHEA:23776]
Step 1 of 5: aspartate kinase (EC 2.7.2.4); homoserine dehydrogenase (EC 1.1.1.3). Genes: SAMN04488513_102894 (A0A1M6GQ22), SAMN04488513_10516 (A0A1M6JGF6)
  L-aspartate + ATP = 4-phospho-L-aspartate + ADP [RHEA:23776]
  L-homoserine + NAD(+) = L-aspartate 4-semialdehyde + NADH + H(+) [RHEA:15757]
  L-homoserine + NADP(+) = L-aspartate 4-semialdehyde + NADPH + H(+) [RHEA:15761]
Step 2 of 5: aspartate-semialdehyde dehydrogenase (EC 1.2.1.11). Genes: asd (SAMN04488513_101258, A0A1M6B1W8)
  L-aspartate 4-semialdehyde + phosphate + NADP(+) = 4-phospho-L-aspartate + NADPH + H(+) [RHEA:24284]
Step 4 of 5: homoserine kinase (EC 2.7.1.39). Genes: thrB (SAMN04488513_102895, A0A1M6GPW0)
  L-homoserine + ATP = O-phospho-L-homoserine + ADP + H(+) [RHEA:13985]
Step 5 of 5: threonine synthase (EC 4.2.3.1). Genes: SAMN04488513_102896 (A0A1M6GPX4)
  O-phospho-L-homoserine + H2O = L-threonine + phosphate [RHEA:10840]
